Organism: Bordetella genomosp. 12. Proteins placed by automatic annotation (unreviewed entries).

Member: 3-hydroxyisobutyrate dehydrogenase (EC 1.1.1.31). Genes: CAL22_09825 (A0A261VLV8), CAL22_01150 (A0A261VUM8)
  3-hydroxy-2-methylpropanoate + NAD(+) = 2-methyl-3-oxopropanoate + NADH + H(+) [RHEA:17681]

Pathway: L-valine degradation (amino-acid degradation) in Bordetella genomosp. 12.
